Protein biosynthesis > translation initiation > Pre-Initiation Complex (PIC) module > eIF2 Met-tRNA binding factor activity > eIF2-GDP recycling complex (eIF2B)
Selaginella moellendorffii, MapMan bin assignment (PLAZA 5.0)

Identifier: 17.4.1.2.3
Parent bin: Protein biosynthesis > translation initiation > Pre-Initiation Complex (PIC) module > eIF2 Met-tRNA binding factor activity
Child terms with annotated genes: Protein biosynthesis > translation initiation > Pre-Initiation Complex (PIC) module > eIF2 Met-tRNA binding factor activity > eIF2-GDP recycling complex (eIF2B) > component eIF2B-alpha (1); Protein biosynthesis > translation initiation > Pre-Initiation Complex (PIC) module > eIF2 Met-tRNA binding factor activity > eIF2-GDP recycling complex (eIF2B) > component eIF2B-beta (1); Protein biosynthesis > translation initiation > Pre-Initiation Complex (PIC) module > eIF2 Met-tRNA binding factor activity > eIF2-GDP recycling complex (eIF2B) > component eIF2B-gamma (1); Protein biosynthesis > translation initiation > Pre-Initiation Complex (PIC) module > eIF2 Met-tRNA binding factor activity > eIF2-GDP recycling complex (eIF2B) > component eIF2B-delta (1); Protein biosynthesis > translation initiation > Pre-Initiation Complex (PIC) module > eIF2 Met-tRNA binding factor activity > eIF2-GDP recycling complex (eIF2B) > component eIF2B-epsilon (2)

Protein biosynthesis > translation initiation > Pre-Initiation Complex (PIC) module > eIF2 Met-tRNA binding factor activity > eIF2-GDP recycling complex (eIF2B) > component eIF2B-alpha (1):
SMO203G0081

Protein biosynthesis > translation initiation > Pre-Initiation Complex (PIC) module > eIF2 Met-tRNA binding factor activity > eIF2-GDP recycling complex (eIF2B) > component eIF2B-beta (1):
SMO340G0195

Protein biosynthesis > translation initiation > Pre-Initiation Complex (PIC) module > eIF2 Met-tRNA binding factor activity > eIF2-GDP recycling complex (eIF2B) > component eIF2B-gamma (1):
SMO117G0151

Protein biosynthesis > translation initiation > Pre-Initiation Complex (PIC) module > eIF2 Met-tRNA binding factor activity > eIF2-GDP recycling complex (eIF2B) > component eIF2B-delta (1):
SMO367G0133

Protein biosynthesis > translation initiation > Pre-Initiation Complex (PIC) module > eIF2 Met-tRNA binding factor activity > eIF2-GDP recycling complex (eIF2B) > component eIF2B-epsilon (2):
SMO117G0151 SMO356G0330
